Mitophagy - animal - Polistes canadensis
KEGG pathway pcf04137
Organism: Polistes canadensis (Eukaryotes > Animals > Insects > Hymenoptera)
Genes are placed on KEGG's reference pathway by orthology. The organism may not use every step.
Class: Cellular Processes > Transport and catabolism

Mitochondria act as the energy powerhouse of the cell, and are essential for eukaryotic cells to grow and function normally. However, deleterious byproducts of oxidative phosphorylation process called reactive oxidative species (ROS) lead to mitochondrial dysfunction. If the damage is too excessive to be repaired, such mitochondria are selectively recognized and targeted for degradation by a specific mode of autophagy, termed mitophagy. The loss of the mitochondrial membrane potential can induce mitophagy, involving the kinase PINK1 and the E3 ligase Parkin. PINK1 serves as the sensor for the mitochondrial depolarization and recruits Parkin, followed by ubiquitin-dependent recruitment of mitophagy receptors. There are also several PINK1/Parkin-independent mitophagy pathways, in which a group of LIR-containing receptors are required in response to different stimuli. Mitophagy contributes to the maintenance of a healthy mitochondrial network and the prevention of programmed cell death.

Interactions and regulation (reference wiring, genes placed by orthology):
* 106792729 [AMFR] activates the complex of RpL40 group (RpL40, RpS27A, 106786490 [RP-S27Ae], 106793439 [RP-S27Ae]) + Marf group (Marf, Miro, Tom70, 106788023 [FKBP8]) by ubiquitination.
* Smurf activates the complex of RpL40 group + Marf group by ubiquitination.
* 106791492 [MARCH5] activates the complex of RpL40 group + Marf group by ubiquitination.
* 106788728 [AMBRA1] activates Pink1 and HUWE1.
* Pink1 activates 106791262 [BCL2L1] by phosphorylation.
* 106791262 [BCL2L1] inhibits 106783786 [PGAM5].
* 106783786 [PGAM5] inhibits 106787916 [FUNDC1] by dephosphorylation.
* 106787916 [FUNDC1] binds Atg8a/106785972 [MAP1LC].
* HUWE1 activates the complex of RpL40 group + Marf group by ubiquitination.
* The complex of Pink1 + Tom40/106787175 [TOM40] + Tom70 + Tom20 activates 106788688 [SIAH1], ari-1 and Atg6.
* The complex of Pink1 + Tom40/106787175 [TOM40] + Tom70 + Tom20 activates park by phosphorylation.
* ari-1 activates the complex of RpL40 group + Marf group by ubiquitination.
* 106788688 [SIAH1] activates the complex of RpL40 group + Marf group by ubiquitination.
* park activates the complex of RpL40 group + Marf group by ubiquitination.
* park inhibits Marf.
* Marf binds Opa1.
* Mul1 activates the complex of RpL40 group + Marf group by ubiquitination.
* IKKepsilon activates ref(2)P by phosphorylation.
* ref(2)P binds Atg8a/106785972 [MAP1LC].
* 106790549 [USP8] activates park.
* Usp30 inhibits Marf group.
* Marf group binds ref(2)P.
* CkIIalpha/CkIIbeta inhibits 106787916 [FUNDC1] by phosphorylation.
* Src64B inhibits 106787916 [FUNDC1] by phosphorylation.
* BNIP3 binds Atg8a/106785972 [MAP1LC].
* Ras85D/Ras64B/106786815 [MRAS] indirectly activates sima.
* sima induces expression of BNIP3.
* eIF2alpha activates crc.
* crc induces expression of park.
* bsk activates 106790673 [JUN]/106790674 [JUN] by phosphorylation.
* 106788023 [FKBP8] binds Atg8a/106785972 [MAP1LC].
* Mul1 binds Atg8a/106785972 [MAP1LC].
* 106793761 [SAM50] binds Atg8a/106785972 [MAP1LC].
* Phb2 binds Atg8a/106785972 [MAP1LC].
* 106783630 [MTX]/106784932 [MTX] binds Atg8a/106785972 [MAP1LC].
* Rabex-5 activates Rab5.
* The complex of Mon1 + Ccz1 activates Rab7.
* park indirectly activates Mitf.
* Fis1 activates Tbc1d15-17.
* Tbc1d15-17 activates Rab7.

Genes:
* RpL40 (106790110): ubiquitin-60S ribosomal protein L40 [K02927]
* 106786490: ubiquitin [K02977]
* RpS27A (106793438): ubiquitin-40S ribosomal protein S27a [K02977]
* 106793439: ubiquitin-40S ribosomal protein S27a [K02977]
* CkIIalpha (106788849): casein kinase II subunit alpha isoform X1 [K03097; EC 2.7.11.1]
* CkIIbeta (106786472): casein kinase II subunit beta isoform X1 [K03115]
* eIF2alpha (106787320): translation initiation factor 2 subunit 1 [K03237]
* crc (106789497): activating transcription factor of chaperone [K04374]
* bsk (106786247): stress-activated protein kinase JNK isoform X1 [K04440; EC 2.7.11.24]
* 106790673: transcription factor AP-1-like [K04448]
* 106790674: transcription factor AP-1-like [K04448]
* 106788688: E3 ubiquitin-protein ligase SIAH1-like [K04506; EC 2.3.2.27]
* park (106789812): E3 ubiquitin-protein ligase parkin [K04556; EC 2.3.2.31]
* 106791262: uncharacterized protein LOC106791262 [K04570]
* Smurf (106793713): E3 ubiquitin-protein ligase SMURF1 isoform X1 [K04678; EC 2.3.2.26]
* IKKepsilon (106789451): TANK-binding kinase 1 [K05410; EC 2.7.11.10]
* Pink1 (106792545): serine/threonine-protein kinase PINK1, mitochondrial [K05688; EC 2.7.11.1]
* Src64B (106785189): tyrosine-protein kinase Src [K05704; EC 2.7.10.2]
* Marf (106786974): transmembrane GTPase Marf isoform X1 [K06030; EC 3.6.5.-]
* 106793761: sorting and assembly machinery component 50 homolog B [K07277]
* Ras85D (106787585): ras-like protein 1 [K07827]
* Ras64B (106793060): Ras-related protein R-Ras2 [K07830]
* 106786815: Ras-related protein M-Ras [K07831]
* Miro (106789850): mitochondrial Rho GTPase isoform X1 [K07870; EC 3.6.5.-]
* Rab5 (106787986): Ras-related protein Rab-5B [K07888]
* Rab7 (106783932): Ras-related protein Rab-7A [K07897; EC 3.6.5.2]
* sima (106793750): hypoxia-inducible factor 1-alpha [K08268]
* Atg6 (106789062): beclin-1-like protein isoform X1 [K08334]
* Atg8a (106786705): gamma-aminobutyric acid receptor-associated protein [K08341]
* foxo (106789772): forkhead box protein O-like isoform X1 [K09408]
* Mitf (106790496): microphthalmia-associated transcription factor isoform X1 [K09455]
* 106788023: peptidyl-prolyl cis-trans isomerase FKBP8 isoform X1 [K09574; EC 5.2.1.8]
* 106785972: microtubule-associated proteins 1A/1B light chain 3A-like isoform X1 [K10435]
* HUWE1 (106792106): E3 ubiquitin-protein ligase HUWE1 isoform X1 [K10592; EC 2.3.2.26]
* 106792729: E3 ubiquitin-protein ligase AMFR-like [K10636; EC 2.3.2.36]
* 106791492: E3 ubiquitin-protein ligase MARCH5-like isoform X1 [K10660; EC 2.3.2.27]
* 106787175: mitochondrial import receptor subunit TOM40 homolog 1-like [K11518]
* Tom40 (106793661): mitochondrial import receptor subunit TOM40 homolog 1 [K11518]
* 106790549: ubiquitin carboxyl-terminal hydrolase 8-like [K11839; EC 3.4.19.12]
* Usp30 (106787412): ubiquitin carboxyl-terminal hydrolase 30 homolog isoform X1 [K11851; EC 3.4.19.12]
* ari-1 (106790434): E3 ubiquitin-protein ligase arih1 isoform X1 [K11968; EC 2.3.2.31]
* TER94 (106785620): transitional endoplasmic reticulum ATPase TER94 [K13525]
* ref(2)P (106791177): sequestosome-1 isoform X1 [K14381]
* BNIP3 (106792507): BCL2/adenovirus E1B 19 kDa protein-interacting protein 3 [K15464]
* 106783786: serine/threonine-protein phosphatase PGAM5 [K15637; EC 3.1.3.16]
* Mul1 (106793718): mitochondrial ubiquitin ligase activator of NFKB 1-like [K15688; EC 2.3.2.27]
* Opa1 (106787771): dynamin-like 120 kDa protein, mitochondrial isoform X1 [K17079; EC 3.6.5.5]
* Phb2 (106789642): prohibitin-2 [K17081]
* Tom70 (106792034): mitochondrial import receptor subunit TOM70 [K17768]
* Tom20 (106790357): mitochondrial import receptor subunit TOM20 homolog [K17770]
* 106783630: metaxin-2-like [K17776]
* 106784932: metaxin-1 [K17776]
* Atg9 (106788448): autophagy-related protein 9A isoform X1 [K17907]
* Fis1 (106793571): mitochondrial fission 1 protein [K17969]
* 106788728: probable serine/threonine-protein kinase DDB_G0282963 [K17985]
* 106787916: FUN14 domain-containing protein 1 isoform X1 [K17986]
* Rabex-5 (106785568): Rab5 GDP/GTP exchange factor [K20131]
* Tbc1d15-17 (106793436): TBC1 domain family member 15 [K20168]
* Mon1 (106791199): vacuolar fusion protein MON1 [K20195]
* Ccz1 (106788323): vacuolar fusion protein CCZ1, animal type [K27045]
